D-ribose 5-phosphate biosynthesis in Methanobrevibacter arboriphilus JCM 13429 = DSM 1125

Class: Carbohydrate biosynthesis. Proteins placed by automatic annotation (unreviewed entries).

Member: 3-hexulose-6-phosphate synthase (EC 4.1.2.43); 5,6,7,8-tetrahydromethanopterin hydro-lyase (EC 4.2.1.147). Genes: fae-hps (MBBAR_12c00750, A0A1V6N1K6)
  D-ribulose 5-phosphate + formaldehyde = D-arabino-hex-3-ulose 6-phosphate [RHEA:25201]
  5,6,7,8-tetrahydromethanopterin + formaldehyde = 5,10-methylenetetrahydromethanopterin + H2O [RHEA:24678]
